One subsystem of EMBL GEMs Desulfovirgula thermocuniculi DSM 16036, a genome-scale metabolic model of Desulfovirgula thermocuniculi DSM 16036: 8 reactions and 5 genes.
The model file names no subsystems; reactions are grouped by the subsystem or pathway that their identifiers have in BiGG, VMH, KEGG or MetaCyc, so a group may be only a fragment of its pathway.

reaction | equation | compartment | EC | gene rule | PMID
Homoserine O trans acetylase | Acetyl-CoA + L-Homoserine ⇌ Coenzyme A + O Acetyl L homoserine | cytosol | 2.3.1.31 | WP_027718681.1 or WP_027719020.1 | -
O acetylhomoserine  thiol  lyase | Hydrogen sulfide + O Acetyl L homoserine → Acetate + H+ + L-Homocysteine | cytosol | 2.5.1.49 | WP_027718681.1 | -
Adenosylhomocysteinase | S-Adenosyl-L-homocysteine + H2O ⇌ Adenosine + L-Homocysteine | cytosol | 3.3.1.1 | WP_027718289.1 | -
Methionine synthase | 5-Methyltetrahydrofolate + L-Homocysteine → H+ + L-Methionine + 5,6,7,8-Tetrahydrofolate | cytosol | 2.1.1.13 | WP_027718507.1 | -
Methionine adenosyltransferase | ATP + H2O + L-Methionine → S-Adenosyl-L-methionine + Phosphate + Diphosphate | cytosol | 2.5.1.6 | WP_027718805.1 | -
Cytosine 5 methyltransferase | S-Adenosyl-L-methionine + Cytosine ⇌ S-Adenosyl-L-homocysteine + H+ + 5-Methylcytosine | cytosol | 2.1.1.37 | - | -
Methionine oxidation 2 (spontaneous) | Hydrogen peroxide + L-Methionine → H2O + L-methionine-R-sulfoxide | cytosol | - | none (spontaneous) | -
L-methionine-R-sulfoxide reductase | L-methionine-R-sulfoxide + Reduced thioredoxin → H2O + L-Methionine + Oxidized thioredoxin | cytosol | 1.8.4.14 | - | -

Subsystem: Methionine Metabolism